MapMan bin: Photosynthesis > calvin cycle > ribulose-1,5-bisphosphat carboxylase/oxygenase (RuBisCo) activity > RuBisCo assembly > assembly factor (RbcX)
Species: Actinidia chinensis
Database: MapMan bin assignment (PLAZA 5.0)
Identifier: 1.2.1.2.4
Parent bin: Photosynthesis > calvin cycle > ribulose-1,5-bisphosphat carboxylase/oxygenase (RuBisCo) activity > RuBisCo assembly

Genes assigned to this bin (3):
- Actinidia06907
- Actinidia11870
- Actinidia16334
